Alpha-ribazole biosynthesis in Microchloropsis gaditana

Class: Nucleoside biosynthesis. Proteins placed by automatic annotation (unreviewed entries).

Sub-pathway: alpha-ribazole from 5,6-dimethylbenzimidazole
Step 1 of 2: nicotinate-nucleotide--dimethylbenzimidazole phosphoribosyltransferase (EC 2.4.2.21). Genes: Naga_100207g8 (W7TXW4)
  5,6-dimethylbenzimidazole + nicotinate beta-D-ribonucleotide = alpha-ribazole 5'-phosphate + nicotinate + H(+) [RHEA:11196]
